L-histidine degradation into L-glutamate in Vibrio aquaticus

Class: Amino-acid degradation. Proteins placed by automatic annotation (unreviewed entries).

Sub-pathway: N-formimidoyl-L-glutamate from L-histidine
Step 1 of 3: histidine ammonia-lyase (EC 4.3.1.3). Genes: hutH (EJ063_16055, A0A3S0V1P6)
  L-histidine = trans-urocanate + NH4(+) [RHEA:21232]
Step 2 of 3: urocanate hydratase (EC 4.2.1.49). Genes: hutU (EJ063_16060, A0A3S0N3P1)
  4-imidazolone-5-propanoate = trans-urocanate + H2O [RHEA:13101]
Step 3 of 3: imidazolonepropionase (EC 3.5.2.7). Genes: hutI (EJ063_16070, A0A3S0QBV6)
  4-imidazolone-5-propanoate + H2O = N-formimidoyl-L-glutamate [RHEA:23660]

Sub-pathway: L-glutamate from N-formimidoyl-L-glutamate (hydrolase route)
Step 1 of 1: formimidoylglutamase (EC 3.5.3.8). Genes: hutG (EJ063_16065, A0A3S0MH16)
  N-formimidoyl-L-glutamate + H2O = formamide + L-glutamate [RHEA:22492]
